Membrane Metabolism in Actinobaculum suis DSM 20639
Subsystem of EMBL GEMs Actinobaculum suis DSM 20639, a genome-scale metabolic model of Actinobaculum suis DSM 20639. It holds 9 reactions.
The model file names no subsystems; reactions are grouped by the subsystem or pathway that their identifiers have in BiGG, VMH, KEGG or MetaCyc, so a group may be only a fragment of its pathway.

- 3 H+ + (S)-Methylmalonyl-CoA + 2 NADPH + Arachidic acid => CO2 + CoA + H2O + 2 NADP+ + Methyl behenic acid in the cytosol. FASm220, no gene assigned.
- 3 H+ + (S)-Methylmalonyl-CoA + 2 NADPH + Methyl behenic acid => CO2 + CoA + H2O + 2 NADP+ + Dimethyl lignoceric acid in the cytosol. FASm240, no gene assigned.
- 3 H+ + (S)-Methylmalonyl-CoA + 2 NADPH + Dimethyl lignoceric acid => CO2 + CoA + H2O + 2 NADP+ + Tri-methyl hexacosanoate in the cytosol. FASm260, no gene assigned.
- 3 H+ + (S)-Methylmalonyl-CoA + 2 NADPH + Tri-methyl hexacosanoate => CO2 + CoA + H2O + 2 NADP+ + Tetra-methyl octacosanoate in the cytosol. FASm280, no gene assigned.
- 2 H+ + 2 Tetra-methyl octacosanoate + Phthiocerol A => 2 H2O + Phthiocerol dimycocerosate A (Mtb) in the cytosol. PDIMAS, no gene assigned.
- 14 H+ + 2 Malonyl-CoA + 2 (S)-Methylmalonyl-CoA + 10 NADPH + Eicosanoyl-ACP (n-C20:0) => 2 CO2 + 4 CoA + 5 H2O + 10 NADP+ + Phthiocerol precursor bound ACP in the cytosol. PREPTHS, no gene assigned.
- H2O + Phthiocerol precursor bound ACP => Acyl carrier protein + H+ + Phthiocerol precursor in the cytosol. PREPHACPH, no gene assigned.
- H+ + Phthiocerol precursor => CO2 + Phthiodolone in the cytosol. PHTHDLS, no gene assigned.
- S-Adenosyl-L-methionine + NADPH + Phthiodolone => S-Adenosyl-L-homocysteine + NADP+ + Phthiocerol A in the cytosol. PHTHS, no gene assigned.